Removal of superoxide radicals

Organism: Gossypium raimondii
Source: Plant Reactome R-GRA-1119403

Inferred computationally, by protein orthology, from the curated rice pathway; names of forms and residue numbers follow that pathway's proteins.

Part of: Reactive oxygen species (ROS) homeostasis

Steps, following the curated links (steps without a link are placed after those that make their inputs):

1. Superoxide dismutase cytosol
Equation: H+ + O2.- → O2 + H2O2
Compartment: cytosol
Catalyst: Homologues of copper/zinc superoxide dismutase, superoxide dismutase copper chaperone activity
Where:
  O2.- = superoxide
  Homologues of copper/zinc superoxide dismutase = any of LOC105783575, LOC105782588
Follows, from another pathway: RBOHs generate superoxide from oxygen in plasma membrane (in Generation of superoxide radicals)
Followed by: step 2

2. Catalase cytosol
Equation: 2 H2O2 → H2O + O2
Compartment: cytosol
Catalyst: catalase cytosol
Where:
  catalase cytosol = any of Homologues of OsAPx1 - Cytosolic Ascorbate Peroxidase encoding gene 1-8 (LOC_OS03G17690.1), Homologues of OsAPx4 - Peroxisomal Ascorbate Peroxidase encoding gene 5,8,9 (LOC_OS08G43560.1)
  Homologues of OsAPx1 - Cytosolic Ascorbate Peroxidase encoding gene 1-8 (LOC_OS03G17690.1) = any of LOC105792371, LOC105792368, LOC105792370, LOC105769872
  Homologues of OsAPx4 - Peroxisomal Ascorbate Peroxidase encoding gene 5,8,9 (LOC_OS08G43560.1) = any of LOC105785908, LOC105795404

3. Superoxide dismutase mt
Equation: H+ + O2.- → O2 + H2O2
Compartment: mitochondrial matrix
Catalyst: Homologues of superoxide dismutase [mitochondrion]
Where:
  Homologues of superoxide dismutase = any of LOC105770420, LOC105777435
Follows, from another pathway: RBOHs generate superoxide from oxygen during respiration in the mitochondria (in Generation of superoxide radicals)

4. Superoxide dismutase plastid
Equation: 2 H+ [plastid stroma] + O2.- [plastid stroma] → H2O2 [plastid stroma] + O2 [plastid]
Catalyst: SOD/SODCC [plastid], superoxide dismutase activity (EC 1.15.1.1)
Where:
  SOD/SODCC = any of LOC105782623, Homologues of copper/zinc superoxide dismutase, LOC105785559
Follows, from another pathway: RBOH generate superoxide from oxygen in plastid (in Generation of superoxide radicals)
Leads on, in another pathway, to: Removal of superoxide radicals

Members (14): LOC105768981, LOC105769872, LOC105770420, LOC105777435, LOC105782588, LOC105782623, LOC105783575, LOC105785559, LOC105785908, LOC105792368, LOC105792370, LOC105792371, LOC105795404, LOC105799144